A KEGG organism pathway
Organism: Epidermidibacterium keratini (Prokaryotes > Bacteria > Actinomycetota > Epidermidibacterium)
The steps and any description are KEGG's general ones. This genome's genes are matched to them by orthology.

Reactions
* 2-Oxo-3-hydroxy-4-phosphobutanoate <=> O-Phospho-4-hydroxy-L-threonine. O-Phospho-4-hydroxy-L-threonine + 2-Oxoglutarate <=> 2-Oxo-3-hydroxy-4-phosphobutanoate + L-Glutamate (R05085, EC 2.6.1.52). Catalysed by phosphoserine aminotransferase: EK0264_13195.
* Pyridoxine phosphate => Pyridoxal phosphate. Pyridoxine phosphate + Oxygen <=> Hydrogen peroxide + Pyridoxal phosphate (R00278, EC 1.4.3.5). Catalysed by pyridoxamine 5'-phosphate oxidase: pdxH (EK0264_13200).
* D-Ribose 5-phosphate + D-Glyceraldehyde 3-phosphate + L-Glutamine => Pyridoxal phosphate. D-Ribose 5-phosphate + D-Glyceraldehyde 3-phosphate + L-Glutamine <=> Pyridoxal phosphate + L-Glutamate + 3 H2O + Orthophosphate (R10089, EC 4.3.3.6). Catalysed by pyridoxal 5'-phosphate synthase pdxS subunit: pdxS (EK0264_01345); pyridoxal 5'-phosphate synthase pdxT subunit: pdxT (EK0264_01300).
* O-Phospho-4-hydroxy-L-threonine => 4-Hydroxy-L-threonine. O-Phospho-4-hydroxy-L-threonine + H2O <=> 4-Hydroxy-L-threonine + Orthophosphate (R05086, EC 4.2.3.1). Catalysed by threonine synthase: EK0264_16285.
* Pyridoxal => Pyridoxal phosphate. ATP + Pyridoxal <=> ADP + Pyridoxal phosphate (R00174, EC 2.7.1.35). Catalysed by pyridoxine kinase: EK0264_07900.
* Pyridoxine <=> Pyridoxal. Pyridoxine + Oxygen <=> Pyridoxal + Hydrogen peroxide (R01711, EC 1.4.3.5). Catalysed by pyridoxamine 5'-phosphate oxidase: pdxH.
* Pyridoxine => Pyridoxine phosphate. ATP + Pyridoxine <=> ADP + Pyridoxine phosphate (R01909, EC 2.7.1.35). Catalysed by pyridoxine kinase: EK0264_07900.
* Pyridoxamine phosphate => Pyridoxal phosphate. Pyridoxamine phosphate + H2O + Oxygen <=> Pyridoxal phosphate + Ammonia + Hydrogen peroxide (R00277, EC 1.4.3.5). Catalysed by pyridoxamine 5'-phosphate oxidase: pdxH.
* Pyridoxamine <=> Pyridoxal. Pyridoxamine + H2O + Oxygen <=> Pyridoxal + Ammonia + Hydrogen peroxide (R01710, EC 1.4.3.5). Catalysed by pyridoxamine 5'-phosphate oxidase: pdxH.
* Pyridoxamine => Pyridoxamine phosphate. ATP + Pyridoxamine <=> ADP + Pyridoxamine phosphate (R02493, EC 2.7.1.35). Catalysed by pyridoxine kinase: EK0264_07900.

The pathway described above: Vitamin B6 metabolism - Epidermidibacterium keratini
KEGG pathway eke00750
Class: Metabolism > Metabolism of cofactors and vitamins

Modules complete in this genome
* Pyridoxal phosphate biosynthesis, R5P + glyceraldehyde-3P + glutamine => pyridoxal-P (M00916)
